L-proline degradation into L-glutamate in Arcicella aurantiaca

Class: Amino-acid degradation. Proteins placed by automatic annotation (unreviewed entries).

Sub-pathway: L-glutamate from L-proline
Step 2 of 2: L-glutamate gamma-semialdehyde dehydrogenase (EC 1.2.1.88). Genes: LV89_04302 (A0A316DIZ4)
  L-glutamate 5-semialdehyde + NAD(+) + H2O = L-glutamate + NADH + 2 H(+) [RHEA:30235]
